Pathway: Nicotinate and nicotinamide metabolism - Terribacillus saccharophilus
KEGG pathway tap00760
Organism: Terribacillus saccharophilus (Prokaryotes > Bacteria > Bacilli > Terribacillus)
The steps and any description are KEGG's general ones. This genome's genes are matched to them by orthology.
Class: Metabolism > Metabolism of cofactors and vitamins

## Reactions
- Maleamate => Maleic acid. Maleic acid + Ammonia <=> Maleamate + H2O (R03540, EC 3.5.1.107). Catalysed by maleamate amidohydrolase: GZ22_02460.
- Nicotinate D-ribonucleotide <=> Deamino-NAD+. ATP + Nicotinate D-ribonucleotide <=> Diphosphate + Deamino-NAD+ (R03005, EC 2.7.7.18). Catalysed by nicotinate-nucleotide adenylyltransferase: GZ22_03780, GZ22_09570.
- Deamino-NAD+ => NAD+. ATP + Deamino-NAD+ + Ammonia <=> AMP + Diphosphate + NAD+ (R00189, EC 6.3.1.5). Catalysed by NAD+ synthase: GZ22_01015.
- Succinate semialdehyde => Succinate. Succinate semialdehyde + NAD+ + H2O <=> Succinate + NADH + H+ (R00713, EC 1.2.1.16). Catalysed by succinate-semialdehyde dehydrogenase / glutarate-semialdehyde dehydrogenase: gabD (GZ22_00090).
- Succinate semialdehyde => Succinate. Succinate semialdehyde + NADP+ + H2O <=> Succinate + NADPH + H+ (R00714, EC 1.2.1.16, 1.2.1.79). Catalysed by succinate-semialdehyde dehydrogenase / glutarate-semialdehyde dehydrogenase: gabD.
- Nicotinate D-ribonucleotide <=> Nicotinate. Nicotinate D-ribonucleotide + Diphosphate + ADP + Orthophosphate <=> Nicotinate + 5-Phospho-alpha-D-ribose 1-diphosphate + ATP + H2O + H+ (R01724, EC 6.3.4.21). Catalysed by nicotinate phosphoribosyltransferase: GZ22_00500, GZ22_03775.
- Nicotinate D-ribonucleotide => Nicotinate D-ribonucleoside. Nicotinate D-ribonucleotide + H2O <=> Nicotinate D-ribonucleoside + Orthophosphate (R03346, EC 3.1.3.5). Catalysed by 5'/3'-nucleotidase: GZ22_05640.
- Nicotinate D-ribonucleoside <=> Nicotinate. Nicotinate D-ribonucleoside + Orthophosphate <=> Nicotinate + alpha-D-Ribose 1-phosphate + H+ (R02295, EC 2.4.2.1). Catalysed by purine-nucleoside phosphorylase: GZ22_08695; purine-nucleoside phosphorylase: GZ22_17425.
- Nicotinamide D-ribonucleotide <=> NAD+. ATP + Nicotinamide D-ribonucleotide <=> Diphosphate + NAD+ (R00137, EC 2.7.7.18). Catalysed by nicotinate-nucleotide adenylyltransferase: GZ22_03780, GZ22_09570.
- NAD+ => NADP+. ATP + NAD+ <=> ADP + NADP+ (R00104, EC 2.7.1.23). Catalysed by NAD+ kinase: ppnK (GZ22_05205).
- NAD+ => Nicotinamide. NAD+ + Histone N6-acetyl-L-lysine + H2O <=> Nicotinamide + Histone-L-lysine + O-Acetyl-ADP-ribose + H+ (R10633, EC 2.3.1.286). Catalysed by NAD-dependent protein deacetylase/lipoamidase: GZ22_11840.
- NAD+ => Nicotinamide. NAD+ + Protein N6-acetyl-L-lysine + H2O <=> Nicotinamide + Protein lysine + O-Acetyl-ADP-ribose + H+ (R10634, EC 2.3.1.286). Catalysed by NAD-dependent protein deacetylase/lipoamidase: GZ22_11840.
- Nicotinamide D-ribonucleotide => Nicotinamide-beta-riboside. Nicotinamide D-ribonucleotide + H2O <=> Nicotinamide-beta-riboside + Orthophosphate (R02323, EC 3.1.3.5). Catalysed by 5'/3'-nucleotidase: GZ22_05640.
- Nicotinamide-beta-riboside <=> Nicotinamide. Nicotinamide-beta-riboside + Orthophosphate <=> Nicotinamide + alpha-D-Ribose 1-phosphate (R02294, EC 2.4.2.1). Catalysed by purine-nucleoside phosphorylase: GZ22_08695; purine-nucleoside phosphorylase: GZ22_17425.

## Compounds on the reference map, across all species
NAD+; NADP+; Pyruvate; Succinate; L-Aspartate; Glycerone phosphate; Fumarate; Nicotinamide; Propanoate; Succinate semialdehyde; Nicotinate; 4-Aminobutanoate; Nicotinamide D-ribonucleotide; Nicotine; Deamino-NAD+; 2,3-Dimethylmaleate; 6-Hydroxynicotinate; (S)-6-Hydroxynicotine; 2,5-Dihydroxypyridine; Nicotinate D-ribonucleotide; 6-Hydroxypseudooxynicotine; Maleic acid; Maleamate; Methylitaconate; 1-Methylnicotinamide; 2-Methyleneglutarate; (R)-6-Hydroxynicotine; 2,6-Dihydroxypyridine; Nicotinamide-beta-riboside; 2,3,6-Trihydroxypyridine; (2R,3S)-2,3-Dimethylmalate; Quinolinate; 6-Oxo-1,4,5,6-tetrahydronicotinate; Nicotinurate; Iminoaspartate; Nicotinate D-ribonucleoside; N1-Methyl-2-pyridone-5-carboxamide; N1-Methyl-4-pyridone-5-carboxamide; 1-Methylpyrrolinium; 2,6-Dihydroxynicotinate; 2,6-Dihydroxypseudooxynicotine; 4-Methylaminobutyrate; 2,6-Dihydroxy-N-methylmyosmine; Blue pigment; 2-Formylglutarate; (R)-Nicotine; (S)-2-(Hydroxymethyl)glutarate; N-Formylmaleamic acid; 4-Oxo-1-(3-pyridyl)-1-butanone; 3-Succinoylpyridine; 6-Hydroxy-3-succinoylpyridine; Pseudooxynicotine; 3,3'-Bipyridine-2,2',5,5',6,6'-hexol; 5-(N-Methyl-4,5-dihydro-1H-pyrrol-2-yl)pyridin-2-ol; N-Methylmyosmine

## Related pathways
- Citrate cycle (TCA cycle); Alanine, aspartate and glutamate metabolism; Tryptophan metabolism; Pyruvate metabolism; C5-Branched dibasic acid metabolism
